Pathway: Melanogenesis - Mus musculus (house mouse)
KEGG pathway mmu04916
Organism: Mus musculus (house mouse) (Eukaryotes > Animals > Mammals > Rodents)
Class: Organismal Systems > Endocrine system

Cutaneous melanin pigment plays a critical role in camouflage, mimicry, social communication, and protection against harmful effects of solar radiation. Melanogenesis is under complex regulatory control by multiple agents. The most important positive regulator of melanogenesis is the MC1 receptor with its ligands melanocortic peptides. MC1R activates the cyclic AMP (cAMP) response-element binding protein (CREB). Increased expression of MITF and its activation by phosphorylation (P) stimulate the transcription of tyrosinase (TYR), tyrosinase-related protein 1 (TYRP1), and dopachrome tautomerase (DCT), which produce melanin. Melanin synthesis takes place within specialized intracellular organelles named melanosomes. Melanin-containing melanosomes then move from the perinuclear region to the dendrite tips and are transferred to keratinocytes by a still not well-characterized mechanism.

[Interactions and regulation]
Pomc activates Mc1r.
Mc1r activates Gnas.
Gnas activates Adcy4 group (Adcy4, Adcy3, Adcy6, Adcy7, Adcy8, Adcy9, Adcy2, Adcy5, Adcy1).
Wnt8a group (Wnt8a, Wnt9a, Wnt1, Wnt10a, Wnt10b, Wnt11, Wnt9b, Wnt2, Wnt2b, Wnt3, Wnt3a, Wnt4, Wnt5a, Wnt5b, Wnt6, Wnt7a, Wnt7b, Wnt8b, Wnt16) activates Fzd1 group (Fzd1, Fzd3, Fzd4, Fzd5, Fzd6, Fzd7, Fzd8, Fzd9, Fzd2, Fzd10) by phosphorylation.
Fzd1 group activates Gnao1/Gnaq by phosphorylation.
Gnao1/Gnaq activates Dvl1/Dvl2/Dvl3 by phosphorylation.
Dvl1/Dvl2/Dvl3 inhibits Gsk3b.
Gsk3b inhibits Ctnnb1 by phosphorylation.
Ctnnb1 activates Lef1 group (Lef1, Tcf7, Tcf7l1, Tcf7l2).
Lef1 group induces expression of Mitf.
a inhibits Mc1r.
Prkaca/Prkacb activates the complex of Crebbp/Ep300 + Creb1 group (Creb1, Creb3, Creb3l2, Creb3l3, Creb3l1, Creb3l4) by phosphorylation.
The complex of Crebbp/Ep300 + Creb1 group induces expression of Mitf.
Kitl activates Kit.
Kit activates Hras/Kras/Nras.
Hras/Kras/Nras activates Raf1.
Raf1 activates Map2k1/Map2k2 by phosphorylation.
Map2k1/Map2k2 activates Mapk1/Mapk3 by phosphorylation.
Mapk1/Mapk3 activates Mitf by phosphorylation.
Mitf induces expression of Tyr, Tyrp1 and Dct.
Edn1 activates Ednrb.
Ednrb activates Gnai1 group (Gnai1, Gnai2, Gnai3, Gnao1).
Gnai1 group activates Plcb1 group (Plcb1, Plcb2, Plcb3, Plcb4).
Plcb1 group is linked to Calm1 group (Calm1, Calm2, Calm3, Calm5, Calml3, Calml4, Calm4) via Calcium cation.
Plcb1 group is linked to Prkca/Prkcb/Prkcg via Diacylglycerol.
Calm1 group activates Camk2d group (Camk2d, Camk2a, Camk2b, Camk2g).
Prkca/Prkcb/Prkcg acts indirectly on Prkaca/Prkacb.
Prkcb activates Tyr by phosphorylation.
L-Tyrosine acts indirectly on Melanin.

[Genes]
Adcy4 (104110): adenylate cyclase type 4 [K08044; EC 4.6.1.1]
Adcy3 (104111): adenylate cyclase type 3 isoform 1 [K08043; EC 4.6.1.1]
Camk2d (108058): calcium/calmodulin-dependent protein kinase type II subunit delta isoform 2 [K04515; EC 2.7.11.17]
Raf1 (110157): RAF proto-oncogene serine/threonine-protein kinase isoform 1 [K04366; EC 2.7.11.1]
Adcy6 (11512): adenylate cyclase type 6 isoform 2 [K08046; EC 4.6.1.1]
Adcy7 (11513): adenylate cyclase type 7 [K08047; EC 4.6.1.1]
Adcy8 (11514): adenylate cyclase type 8 isoform 1 [K08048; EC 4.6.1.1]
Adcy9 (11515): adenylate cyclase type 9 isoform 1 [K08049; EC 4.6.1.1]
Calm1 (12313): calmodulin-1 isoform 2 [K02183]
Calm2 (12314): calmodulin-2 isoform 1 [K02183]
Calm3 (12315): calmodulin-3 [K02183]
Camk2a (12322): calcium/calmodulin-dependent protein kinase type II subunit alpha isoform 2 [K04515; EC 2.7.11.17]
Camk2b (12323): calcium/calmodulin-dependent protein kinase type II subunit beta isoform 2 [K04515; EC 2.7.11.17]
Camk2g (12325): calcium/calmodulin-dependent protein kinase type II subunit gamma isoform 1 [K04515; EC 2.7.11.17]
Ctnnb1 (12387): catenin beta-1 [K02105]
Creb1 (12912): cyclic AMP-responsive element-binding protein 1 isoform A [K05870]
Creb3 (12913): cyclic AMP-responsive element-binding protein 3 [K09048]
Crebbp (12914): histone lysine acetyltransferase CREBBP [K04498; EC 2.3.1.48]
Dct (13190): L-dopachrome tautomerase precursor [K01827; EC 5.3.3.12]
Dvl1 (13542): segment polarity protein dishevelled homolog DVL-1 isoform 1 [K02353]
Dvl2 (13543): segment polarity protein dishevelled homolog DVL-2 [K02353]
Dvl3 (13544): segment polarity protein dishevelled homolog DVL-3 isoform 1 [K02353]
Edn1 (13614): endothelin-1 preproprotein [K16366]
Ednrb (13618): endothelin receptor type B isoform 1 precursor [K04198]
Fzd1 (14362): frizzled-1 precursor [K02432]
Fzd3 (14365): frizzled-3 precursor [K02329]
Fzd4 (14366): frizzled-4 precursor [K02354]
Fzd5 (14367): frizzled-5 precursor [K02375]
Fzd6 (14368): frizzled-6 isoform 1 precursor [K02376]
Fzd7 (14369): frizzled-7 precursor [K02432]
Fzd8 (14370): frizzled-8 precursor [K02375]
Fzd9 (14371): frizzled-9 precursor [K02842]
Gnai1 (14677): guanine nucleotide-binding protein G(i) subunit alpha-1 [K04630]
Gnai2 (14678): guanine nucleotide-binding protein G(i) subunit alpha-2 [K04630]
Gnai3 (14679): guanine nucleotide-binding protein G(i) subunit alpha-3 [K04630]
Gnao1 (14681): guanine nucleotide-binding protein G(o) subunit alpha isoform B [K04534]
Gnaq (14682): guanine nucleotide-binding protein G(q) subunit alpha [K04634]
Gnas (14683): protein GNAS isoform XLas [K04632]
Hras (15461): GTPase HRas isoform 1 [K02833]
Kit (16590): mast/stem cell growth factor receptor Kit isoform 1 precursor [K05091; EC 2.7.10.1]
Kras (16653): GTPase KRas isoform 2 [K07827]
Lef1 (16842): lymphoid enhancer-binding factor 1 isoform a [K04492]
Mc1r (17199): melanocyte-stimulating hormone receptor [K04199]
Kitl (17311): kit ligand isoform 1 precursor [K05461]
Mitf (17342): microphthalmia-associated transcription factor isoform 1 [K09455]
Nras (18176): GTPase NRas [K07828]
Prkaca (18747): cAMP-dependent protein kinase catalytic subunit alpha isoform 1 [K04345; EC 2.7.11.11]
Prkacb (18749): cAMP-dependent protein kinase catalytic subunit beta isoform 1 [K04345; EC 2.7.11.11]
Prkca (18750): protein kinase C alpha type [K02677; EC 2.7.11.13]
Prkcb (18751): protein kinase C beta type isoform 2 [K02677, K19662; EC 2.7.11.13, 2.7.11.13]
Prkcg (18752): protein kinase C gamma type isoform 1 [K19663; EC 2.7.11.13]
Plcb1 (18795): 1-phosphatidylinositol 4,5-bisphosphate phosphodiesterase beta-1 isoform 1 [K05858; EC 3.1.4.11]
Plcb2 (18796): 1-phosphatidylinositol 4,5-bisphosphate phosphodiesterase beta-2 isoform a [K05858; EC 3.1.4.11]
Plcb3 (18797): 1-phosphatidylinositol 4,5-bisphosphate phosphodiesterase beta-3 isoform a [K05858; EC 3.1.4.11]
Plcb4 (18798): 1-phosphatidylinositol 4,5-bisphosphate phosphodiesterase beta-4 isoform a [K05858; EC 3.1.4.11]
Pomc (18976): pro-opiomelanocortin preproprotein [K05228]
Creb3l2 (208647): cyclic AMP-responsive element-binding protein 3-like protein 2 [K09048]
Creb3l3 (208677): cyclic AMP-responsive element-binding protein 3-like protein 3 [K09048]
Wnt8a (20890): protein Wnt-8a precursor [K00714]
Adcy2 (210044): adenylate cyclase type 2 [K08042; EC 4.6.1.1]
Tcf7 (21414): transcription factor 7 isoform 1 [K02620]
Tcf7l1 (21415): transcription factor 7-like 1 isoform 1 [K04490]
Tcf7l2 (21416): transcription factor 7-like 2 isoform 1 [K04491]
Wnt9a (216795): protein Wnt-9a precursor [K01064]
Tyr (22173): tyrosinase isoform 1 precursor [K00505; EC 1.14.18.1]
Tyrp1 (22178): 5,6-dihydroxyindole-2-carboxylic acid oxidase precursor [K00506; EC 1.14.18.-]
Wnt1 (22408): proto-oncogene Wnt-1 precursor [K03209]
Wnt10a (22409): protein Wnt-10a precursor [K01357]
Wnt10b (22410): protein Wnt-10b precursor [K01357]
Wnt11 (22411): protein Wnt-11 isoform a precursor [K01384]
Wnt9b (22412): protein Wnt-9b precursor [K01064]
Adcy5 (224129): adenylate cyclase type 5 isoform 1 [K08045; EC 4.6.1.1]
Wnt2 (22413): protein Wnt-2 precursor [K00182]
Wnt2b (22414): protein Wnt-2b [K00182]
Wnt3 (22415): proto-oncogene Wnt-3 precursor [K00312]
Wnt3a (22416): protein Wnt-3a precursor [K00312]
Wnt4 (22417): protein Wnt-4 precursor [K00408]
Wnt5a (22418): protein Wnt-5a isoform 1 precursor [K00444]
Wnt5b (22419): protein Wnt-5b precursor [K00444]
Wnt6 (22420): protein Wnt-6 precursor [K00445]
Wnt7a (22421): protein Wnt-7a isoform 1 precursor [K00572]
Wnt7b (22422): protein Wnt-7b isoform 1 precursor [K00572]
Wnt8b (22423): protein Wnt-8b precursor [K00714]
Map2k1 (26395): dual specificity mitogen-activated protein kinase kinase 1 isoform 1 [K04368; EC 2.7.12.2]
Map2k2 (26396): dual specificity mitogen-activated protein kinase kinase 2 isoform 1 [K04369; EC 2.7.12.2]
Mapk1 (26413): mitogen-activated protein kinase 1 [K04371; EC 2.7.11.24]
Mapk3 (26417): mitogen-activated protein kinase 3 [K04371; EC 2.7.11.24]
Creb3l1 (26427): cyclic AMP-responsive element-binding protein 3-like protein 1 [K09048]
Ep300 (328572): histone acetyltransferase p300 [K04498; EC 2.3.1.48]
Adcy1 (432530): adenylate cyclase type 1 [K08041; EC 4.6.1.1]
Calm5 (494124): calmodulin 5 [K02183]
a (50518): agouti-signaling protein precursor [K08725]
Gsk3b (56637): glycogen synthase kinase-3 beta isoform 1 [K03083; EC 2.7.11.26]
Fzd2 (57265): frizzled-2 precursor [K02235]
Calml3 (70405): calmodulin-like protein 3 [K02183]
Calml4 (75600): calmodulin-like protein 4 isoform a [K02183]
Creb3l4 (78284): cyclic AMP-responsive element-binding protein 3-like protein 4 isoform 1 [K09048]
Calm4 (80796): calmodulin-4 [K02183]
Wnt16 (93735): protein Wnt-16 precursor [K01558]
Fzd10 (93897): frizzled-10 precursor [K02842]

[Compounds on the reference map, across all species]
Calcium cation; L-Tyrosine; Diacylglycerol; 3',5'-Cyclic AMP; D-myo-Inositol 1,4,5-trisphosphate; Melanin

[Related pathways]
Tyrosine metabolism; MAPK signaling pathway; Wnt signaling pathway; Melanoma

[References]
Slominski A et al. Melanin pigmentation in mammalian skin and its hormonal regulation. Physiol Rev 84:1155-228 (2004) doi:10.1152/physrev.00044.2003
Busca R and Ballotti R. Cyclic AMP a key messenger in the regulation of skin pigmentation. Pigment Cell Res 13:60-9 (2000) doi:10.1034/j.1600-0749.2000.130203.x
Imokawa G. Autocrine and paracrine regulation of melanocytes in human skin and in pigmentary disorders. Pigment Cell Res 17:96-110 (2004) doi:10.1111/j.1600-0749.2003.00126.x
Wikberg JE et al. New aspects on the melanocortins and their receptors. Pharmacol Res 42:393-420 (2000) doi:10.1006/phrs.2000.0725
Chin L. The genetics of malignant melanoma: lessons from mouse and man. Nat Rev Cancer 3:559-70 (2003) doi:10.1038/nrc1145
Miller AJ and Mihm MC Jr. Melanoma. N Engl J Med 355:51-65 (2006) doi:10.1056/NEJMra052166
Saito H et al. Microphthalmia-associated transcription factor in the Wnt signaling pathway. Pigment Cell Res 16:261-5 (2003) doi:10.1034/j.1600-0749.2003.00039.x
Imokawa G et al. The role of endothelin-1 in epidermal hyperpigmentation and signaling mechanisms of mitogenesis and melanogenesis. Pigment Cell Res 10:218-28 (1997) PMID:9263329
Park HY and Gilchrest BA. Signaling pathways mediating melanogenesis. Cell Mol Biol (Noisy-le-grand) 45:919-30 (1999)
Park HY et al. Protein kinase C-beta activates tyrosinase by phosphorylating serine residues in its cytoplasmic domain. J Biol Chem 274:16470-8 (1999) doi:10.1074/jbc.274.23.16470
Sturm RA et al. Human pigmentation genes: identification, structure and consequences of polymorphic variation. Gene 277:49-62 (2001) doi:10.1016/S0378-1119(01)00694-1
Hearing VJ. The melanosome: the perfect model for cellular responses to the environment. Pigment Cell Res 13 Suppl 8:23-34 (2000) doi:10.1034/j.1600-0749.13.s8.7.x
Molina DM et al. Characterization of an ERK-binding domain in microphthalmia-associated transcription factor and differential inhibition of ERK2-mediated substrate phosphorylation. J Biol Chem 280:42051-60 (2005) doi:10.1074/jbc.M510590200
